Glycolysis / Gluconeogenesis in Lactobacillus sharpeae JCM 1186 DSM 20505
Subsystem of EMBL GEMs Lactobacillus sharpeae JCM 1186 DSM 20505, a genome-scale metabolic model of Lactobacillus sharpeae JCM 1186 DSM 20505. It holds 16 reactions and 18 genes.
The model file names no subsystems; reactions are grouped by the subsystem or pathway that their identifiers have in BiGG, VMH, KEGG or MetaCyc, so a group may be only a fragment of its pathway.

- Ethanol + NADP+ <=> Acetaldehyde + H+ + NADPH in the cytosol. Alcohol dehydrogenase (ethanol, NADP) (EC 1.1.1.1, 1.1.1.184, 1.1.1.2), encoded by WP_056976307.1.
- D-Glycerate 2-phosphate <=> H2O + Phosphoenolpyruvate in the cytosol. Enolase (EC 4.2.1.11), encoded by WP_054676655.1.
- ADP + H+ + Phosphoenolpyruvate => ATP + Pyruvate in the cytosol. Pyruvate kinase (EC 2.7.1.40), encoded by WP_054676048.1.
- L-Lactate + NAD+ <=> H+ + NADH + Pyruvate in the cytosol. L-lactate dehydrogenase (EC 1.1.1.27), encoded by WP_054679957.1.
- D-Glycerate 2-phosphate <=> 3-Phospho-D-glycerate in the cytosol. Phosphoglycerate mutase (EC 5.4.2.12), encoded by WP_054675960.1 or WP_054677869.1 or WP_054678330.1 or WP_054679702.1 or WP_056975615.1.
- 3-Phospho-D-glycerate + ATP <=> 3-Phospho-D-glyceroyl phosphate + ADP in the cytosol. Phosphoglycerate kinase (EC 2.7.2.3), encoded by WP_054676658.1.
- Glyceraldehyde 3-phosphate + NAD+ + Phosphate <=> 3-Phospho-D-glyceroyl phosphate + H+ + NADH in the cytosol. Glyceraldehyde-3-phosphate dehydrogenase (EC 1.2.1.59), encoded by WP_054676661.1.
- D-Fructose 1,6-bisphosphate <=> Dihydroxyacetone phosphate + Glyceraldehyde 3-phosphate in the cytosol. Fructose-bisphosphate aldolase (EC 4.1.2.13), encoded by WP_054680127.1.
- Dihydroxyacetone phosphate <=> Glyceraldehyde 3-phosphate in the cytosol. Triose-phosphate isomerase (EC 5.3.1.1), encoded by WP_056975278.1.
- D-Glucose 6-phosphate + H2O => D-Glucose + Phosphate in the cytosol. Glucose-6-phosphate phosphatase (EC 3.1.3.9), encoded by WP_082404018.1.
- ATP + D-Glucose => ADP + D-Glucose 6-phosphate + H+ in the cytosol. Hexokinase (D-glucose:ATP) (EC 2.7.1.2), encoded by WP_054677544.1.
- D-Glucose 6-phosphate <=> D-Fructose 6-phosphate in the cytosol. Glucose-6-phosphate isomerase (EC 5.3.1.9), encoded by WP_054677402.1.
- ATP + D-Fructose 6-phosphate => ADP + D-Fructose 1,6-bisphosphate + H+ in the cytosol. Phosphofructokinase (EC 2.7.1.11), encoded by WP_054676045.1.
- Glycogen + Phosphate => D-Glucose 1-phosphate in the cytosol. Glycogen phosphorylase, no gene assigned.
- ATP + D-Glucose 1-phosphate + H+ => ADPglucose + Diphosphate in the cytosol. Glucose-1-phosphate adenylyltransferase (EC 2.7.7.27), encoded by WP_056975304.1.
- ADPglucose => ADP + Glycogen + H+ in the cytosol. Glycogen synthase (ADPGlc) (EC 2.4.1.21), no gene assigned.